KRT86: predicted functional interactions
Reactome functional interaction network. Organism: Homo sapiens.

KRT86 has a predicted functional interaction (classifier score) with KRT76 (0.92).